Folate biosynthesis in Cycloclasticus zancles 78-ME

Genome GCF_000442595.1 (Gammaproteobacteria); 7 of 9 orthologous groups present.

- FolE, GTP cyclohydrolase I (COG0302; EC 3.5.4.16): CYCME_RS09060 (WP_015005536.1, 181 aa)
- FolE2, GTP cyclohydrolase II (COG1469; EC 3.5.4.16): CYCME_RS05040 (WP_015006245.1, 260 aa)
- FolB, Dihydroneopterin aldolase (COG1539; EC 4.1.2.25): CYCME_RS00490 (WP_015004910.1, 119 aa)
- FolK, 7,8-dihydro-6-hydroxymethylpterin-pyrophosphokinase (COG0801; EC 2.7.6.3): CYCME_RS00485 (WP_015004909.1, 163 aa), CYCME_RS10790 (WP_020933031.1, 167 aa)
- FolP, Dihydropteroate synthase (COG0294; EC 2.5.1.15): CYCME_RS04980 (WP_020932303.1, 259 aa)
- FolC, Folylpolyglutamate synthase/Dihydrofolate synthase (COG0285; EC 6.3.2.12;EC 6.3.2.17): CYCME_RS07335 (WP_020932658.1, 424 aa)
- FolA, Dihydrofolate reductase (COG0262; EC 1.5.1.3): CYCME_RS02815 (WP_015006681.1, 160 aa)
Not found in this genome: NIF3 (COG0327), PhoA (COG1785)
